Citrate cycle (TCA cycle) in Virgibacillus ihumii
Subsystem of 2686091.3 (emmamglass/ProbioticsAndWomensHealth), a genome-scale metabolic model of Virgibacillus ihumii. It holds 12 reactions and 27 genes.
The model file names no subsystems; reactions are grouped by the subsystem or pathway that their identifiers have in BiGG, VMH, KEGG or MetaCyc, so a group may be only a fragment of its pathway.
Identifiers like pll:I858_009860 are KEGG genes, often of other species, which seem to stand in for this genome's matching genes.

1. Fumarate Hydratase (rxn33856_c), EC 4.2.1.2
   L-Malate <=> H2O + Fumarate  (cytosol)
   Genes: pll:I858_009860 or vir:X953_05040 or bty:Btoyo_4344 or pgq:FK545_04445

2. Complex_II (rxn30643_c), EC 1.3.5.1
   Succinate + Q <=> Fumarate + QH2  (cytosol)
   Genes: lpd:AYR62_15150 or vil:CFK37_13195 or fes:HER31_12400 or vir:X953_08980 or lao:AOX59_06230 or kin:AB182_14430 or caba:SBC2_75270 or salv:SALWKB2_0870 or bcr:BCAH187_A0764

3. Succinate Thiokinase (rxn28991_c), EC 6.2.1.5
   ATP + CoA + Succinate <=> ADP + Phosphate + Succinyl-CoA  (cytosol)
   Genes: cthm:CFE_1730 or vne:CFK40_12325 or vhl:BME96_10830 or cthm:CFE_1731

4. 2-oxoacid dehydrogenase family protein (rxn31235_c), EC 2.3.1.61
   Succinyl-CoA + Dihydrolipoamide-E <=> S-Succinyldihydrolipoamide-E + CoA  (cytosol)
   Genes: vil:CFK37_01240

5. 2-oxoglutarate dehydrogenase E1 component, putative / oxoglutarate decarboxylase, putative / alpha-ketoglutaric dehydrogenase, putative (rxn31243_c), EC 1.2.4.2
   3-Carboxy-1-hydroxypropyl-ThPP + Enzyme N6-(lipoyl)lysine <=> S-Succinyldihydrolipoamide-E + TPP  (cytosol)
   Genes: vil:CFK37_01245

6. 2-Oxoglutarate Dehydrogenase E1 Component, Putative / Oxoglutarate Decarboxylase, Putative / Alpha-Ketoglutaric Dehydrogenase, Putative (rxn31217_c), EC 1.2.4.2
   2-Oxoglutarate + TPP + H+ => 3-Carboxy-1-hydroxypropyl-ThPP + CO2  (cytosol)
   Genes: vil:CFK37_01245

7. Pyruvic Carboxylase (rxn28116_c), EC 6.4.1.1
   ATP + Pyruvate + H2CO3 => ADP + Phosphate + Oxaloacetate + H+  (cytosol)
   Genes: vne:CFK40_13125

8. Citrate Synthase (rxn34204_c), EC 2.3.3.1, 2.3.3.16, 2.3.3.3
   Oxaloacetate + H2O + Acetyl-CoA => Citrate + CoA + H+  (cytosol)
   Genes: vne:CFK40_11405 or vig:BKP57_05660 or vil:CFK37_12955

9. Aconitate Hydratase (rxn33231_c), EC 4.2.1.3, 4.2.1.4
   Citrate <=> H2O + cis-Aconitate  (cytosol)
   Genes: lao:AOX59_00950 or lao:AOX59_04200 or lao:AOX59_12105

10. Aconitate Hydratase, Cytoplasmic, Putative / Citrate Hydro-Lyase/Aconitase, Putative (rxn34304_c), EC 4.2.1.3
   H2O + cis-Aconitate <=> Isocitrate  (cytosol)
   Genes: lao:AOX59_00950 or lao:AOX59_04200 or lao:AOX59_12105

11. Isocitrate:Nadp+ Oxidoreductase (rxn32171_c), EC 1.1.1.42
   Isocitrate + NADP <=> NADPH + H+ + Oxalosuccinate  (cytosol)
   Genes: vir:X953_08730

12. IDH (ambiguous) (rxn25051_c), EC 1.1.1.42, 4.1.1.-
   Oxalosuccinate + H+ => CO2 + 2-Oxoglutarate  (cytosol)
   Genes: vir:X953_08730